Oxidative phosphorylation in Niveaphasma annulata

Class: Energy metabolism. Proteins placed by automatic annotation (unreviewed entries).

Member: cytochrome-c oxidase (EC 7.1.1.9). Genes: COI (B5SXP6), A0A024AHV3
  4 Fe(II)-[cytochrome c] + O2 + 8 H(+)(in) = 4 Fe(III)-[cytochrome c] + 2 H2O + 4 H(+)(out) [RHEA:11436]
